Carbohydrate-active enzymes of one genome, by CAZy family (locus or protein name [GenBank protein]).
Glycoside Hydrolases (GH) in 11 proteins; GlycosylTransferases (GT) in 13 proteins; Polysaccharide Lyases (PL) in 1 proteins; Carbohydrate Esterases (CE) in 2 proteins; Carbohydrate-Binding Modules (CBM) in 8 proteins

GH13 (1): NCTC404_00303 [VEI04947.1]
GH23 (1): NCTC404_00279 (SlT) [VEI04925.1]
GH25 (4): NCTC404_02052 [VEI06837.1]; NCTC404_01617 (fragment) [VEI06164.1]; NCTC404_02059 (LyC) [VEI06849.1]; NCTC404_02060 (AcM) [VEI06850.1]
GH73 (3): NCTC404_00407 (Lytb_2) [VEI05051.1]; NCTC404_02917 [VEI08507.1]; NCTC404_00404 (Lytb_1) [VEI05048.1]
GH73+CBM50 (1): NCTC404_02239 (fragment) [VEI07188.1]
GH126 (1): NCTC404_02315 [VEI07331.1]
GT2 (2): NCTC404_01559 (YfdH) [VEI06107.1]; NCTC404_02312 (PgaC) [VEI07326.1]
GT4 (4): NCTC404_00416 (Tage_2) [VEI05060.1]; NCTC404_01736 (MshA) [VEI06281.1]; NCTC404_00409 (Tage_1) [VEI05053.1]; NCTC404_02491 (PimB) [VEI07673.1]
GT26 (1): NCTC404_00369 (TagA) [VEI05013.1]
GT28 (1): NCTC404_01894 (MurG) [VEI06568.1]
GT51 (3): NCTC404_03015 (Pbpd_2) [VEI08652.1]; NCTC404_01773 (PonA) [VEI06345.1]; NCTC404_02884 (Pbpd_1) [VEI08443.1]
GT119 (2): NCTC404_00175 (FtsW) [VEI04822.1]; NCTC404_01166 (RodA) [VEI05758.1]
PL9 (1): NCTC404_01563 [VEI06111.1]
CE4 (1): NCTC404_02338 (XynD) [VEI07373.1]
CE9 (1): NCTC404_02599 (NagA) [VEI07886.1]
CBM50 (4): NCTC404_01572 (Lyte_1) [VEI06120.1]; NCTC404_02164 (Lyte_5) [VEI07047.1]; NCTC404_02012 (Lyte_3) [VEI06762.1]; NCTC404_01245 [VEI05824.1]
CBM50+CBM50 (1): NCTC404_01936 (Lyte_2) [VEI06643.1]
CBM50+CBM50+CBM50 (1): NCTC404_02159 (Lyte_4) [VEI07037.1]
CBM50+CBM50+CBM50+CBM50 (1): NCTC404_00360 (CwlS) [VEI05004.1]

Name of this entry: Kurthia zopfii NCTC404.